Dimethylallyl diphosphate biosynthesis in Arthrobacter agilis

Class: Isoprenoid biosynthesis. Proteins placed by automatic annotation (unreviewed entries).

Sub-pathway: dimethylallyl diphosphate from (2E)-4-hydroxy-3-methylbutenyl diphosphate
Step 1 of 1: 4-hydroxy-3-methylbut-2-enyl diphosphate reductase (EC 1.17.7.4). Genes: ispH (CVO76_08275, A0A2L0UEI3)
  dimethylallyl diphosphate + 2 oxidized [2Fe-2S]-[ferredoxin] + H2O = (2E)-4-hydroxy-3-methylbut-2-enyl diphosphate + 2 reduced [2Fe-2S]-[ferredoxin] + 2 H(+) [RHEA:24825]
  isopentenyl diphosphate + 2 oxidized [2Fe-2S]-[ferredoxin] + H2O = (2E)-4-hydroxy-3-methylbut-2-enyl diphosphate + 2 reduced [2Fe-2S]-[ferredoxin] + 2 H(+) [RHEA:24488]

Sub-pathway: dimethylallyl diphosphate from isopentenyl diphosphate
Step 1 of 1: isopentenyl-diphosphate Delta-isomerase (EC 5.3.3.2). Genes: idi (CVO76_09060, A0A2L0UJB7)
  isopentenyl diphosphate = dimethylallyl diphosphate [RHEA:23284]
